One subsystem of EMBL GEMs Streptomyces glauciniger CGMCC 4 1858, a genome-scale metabolic model of Streptomyces glauciniger CGMCC 4 1858: 7 reactions and 8 genes.
The model file names no subsystems; reactions are grouped by the subsystem or pathway that their identifiers have in BiGG, VMH, KEGG or MetaCyc, so a group may be only a fragment of its pathway.

1. BMNMSHS
   Mycothiol (reduced) + Bimane → 2 H+ + Bimane conjugated mycothiol (mtb)  (cytosol)

2. Cys-1D-myo-inositol 2-deoxy-D-glucopyranoside synthase
   ATP + L-Cysteine + 1D-myo-inositol 2-deoxy-D-glucopyranoside → AMP + 2 H+ + Diphosphate + Cys-1D-myo-inositol 2-deoxy-D-glucopyranoside  (cytosol)
   Genes: WP_089226157.1

3. Formyl coa hydrolase, EC 3.1.2.10
   Formyl-CoA + H2O → CoA + Formate + H+  (cytosol)
   Genes: WP_089225602.1

4. MYCTR
   NADP+ + 2 Mycothiol (reduced) ⇌ H+ + NADPH + Mycothiol (oxidized - dimer)  (cytosol)
   Genes: WP_089228213.1

5. MYCTR2
   Oxidized glutathione + 2 Mycothiol (reduced) ⇌ 2 Reduced glutathione + Mycothiol (oxidized - dimer)  (cytosol)
   Genes: WP_089228213.1

6. Peroxidase (multiple substrates), EC 1.11.1.7
   Hydrogen peroxide + Methanol → Formaldehyde + 2 H2O  (cytosol)
   Genes: WP_089226713.1

7. Aldehyde dehydrogenase  formaldehyde  NAD, EC 1.2.1.46
   Formaldehyde + H2O + NAD+ → Formate + 2 H+ + NADH  (cytosol)
   Genes: WP_089222101.1 or WP_089223531.1 or WP_089224328.1 or WP_089228418.1

Subsystem: Redox Metabolism